Endocrine resistance - Rhinopithecus bieti (black snub-nosed monkey)
KEGG pathway rbb01522
Organism: Rhinopithecus bieti (black snub-nosed monkey) (Eukaryotes > Animals > Mammals > Primates)
Derived from the reference map by orthology, which does not show that the pathway is active here.
Class: Human Diseases > Drug resistance: antineoplastic

Endocrine therapy is a key treatment strategy to control or eradicate hormone-responsive breast cancer. The most commonly used endocrine therapy agents are selective estrogen receptor modulators (SERMs, e.g. tamoxifen), estrogen synthesis inhibitors (e.g. aromatase inhibitors (AIs) such as anastrozole, letrozole, and exemestane), and selective estrogen receptor down-regulators (SERDs, e.g. fulvestrant). However, resistance to these agents has become a major clinical obstacle. Mechanisms of endocrine resistance include loss of ER-alpha expression, altered expression of coactivators or coregulators that play a critical role in ER-mediated gene transcription, ligand-independent growth factor signaling cascades that activate kinases and ER-phosphorylation, altered availability of active tamoxifen metabolites regulated by drug-metabolizing enzymes, such as CYP2D6, and deregulation of the cell cycle and apoptotic machinery.

Interactions and regulation (reference wiring, genes placed by orthology)
Key: -> activation, -| inhibition, => induced expression, =| repressed expression, --- binding, -+- dissociation, ..> indirect effect, -/- lost interaction, ... state change.
Endoxifen -| ESR1/ESR2
Fulvestrant (JAN/USP/INN) -| ESR1/ESR2
Estradiol-17beta -/- ESR1/ESR2
ESR1/ESR2 --- NCOA3 group (NCOA3, MED1, CARM1, 108520965 [CARM1])
Estradiol-17beta -> GPER1
GPER1 -> GNAS/108541626 [GNAS]
GNAS/108541626 [GNAS] -> SRC; ADCY1 group (ADCY1, ADCY2, ADCY3, ADCY4, ADCY5, ADCY6, ADCY7, ADCY8, ADCY9)
SRC -> MMP2/MMP9
MMP2/MMP9 -> HBEGF
HBEGF -> HBEGF
HBEGF -> EGFR
EGFR -> SHC1 group (SHC1, SHC2, SHC3, SHC4, 108533994 [SHC2]); PIK3CA group (PIK3CA, PIK3CD, PIK3CB, PIK3R2, PIK3R3, PIK3R1)
SHC1 group -> GRB2
GRB2 -> SOS2/SOS1
SOS2/SOS1 -> HRAS/KRAS/NRAS
HRAS/KRAS/NRAS -> ARAF/BRAF/RAF1
ARAF/BRAF/RAF1 -> MAP2K1/MAP2K2 (phosphorylation)
MAP2K1/MAP2K2 -> MAPK3/MAPK1 (phosphorylation)
MAPK3/MAPK1 -> JUN; FOS (phosphorylation)
PIK3CA group -> AKT3/AKT1/AKT2 (indirect effect)
AKT3/AKT1/AKT2 -> MTOR (indirect effect)
MTOR -> RPS6KB2/RPS6KB1
RPS6KB2/RPS6KB1 -> NCOA3 group; ESR1/ESR2; FOS/JUN/SP1 (phosphorylation)
NCOA3 group --- FOS/JUN/SP1
ADCY1 group -> 3',5'-Cyclic AMP
3',5'-Cyclic AMP -> PRKACA group (PRKACA, PRKACB, PRKACG, 108540003 [PKA])
PRKACA group -| ARAF/BRAF/RAF1 (phosphorylation)
PRKACA group -> ESR1/ESR2; NCOA3 group; FOS/JUN/SP1; RPS6KB2/RPS6KB1 (phosphorylation)
ESR1/ESR2 --- NCOR1
IGF1 -> IGF1R
IGF1R -> SHC1 group; PIK3CA group
GPER1 --- PTK2; SRC
PTK2 --- SRC
PTK2 -> PIK3CA group
Tamoxifen (INN) -> GPER1
ERBB2 -> SHC1 group; PIK3CA group
NCOA3 group --- SRC
SRC -> ESR1/ESR2; NCOA3 group; FOS/JUN/SP1 (phosphorylation)
MAPK14 group (MAPK14, MAPK13, MAPK12, MAPK11) -> ESR1/ESR2; NCOA3 group; FOS/JUN/SP1 (phosphorylation)
JAG1/JAG2 -> NOTCH1 group (NOTCH1, NOTCH2, NOTCH3, NOTCH4)
BCL2 -| BAX; BAD; BIK
MAPK9/MAPK10/MAPK8 -> ESR1/ESR2; NCOA3 group; FOS/JUN/SP1 (phosphorylation)
MDM2/108535938 [MDM2] -| TP53
TP53 -> CDKN2A; CDKN2C; CDKN1A; CDKN1B
CDKN1A -| CDK4
CDK4 -| RB1
RB1 -| E2F1/E2F2/E2F3
CDKN2A -| CDK4
CDKN1B -| CDK4
CDKN2C -| CDK4
CCND1 -> CDK4
DLL3/DLL1/DLL4 -> NOTCH1 group

Genes
PIK3CA (108532960): LOW QUALITY PROTEIN: phosphatidylinositol 4,5-bisphosphate 3-kinase catalytic subunit alpha isoform [K00922; EC 2.7.1.153]
PIK3CD (108539355): phosphatidylinositol 4,5-bisphosphate 3-kinase catalytic subunit delta isoform isoform X1 [K00922; EC 2.7.1.153]
PIK3CB (108544591): LOW QUALITY PROTEIN: phosphatidylinositol 4,5-bisphosphate 3-kinase catalytic subunit beta isoform [K00922; EC 2.7.1.153]
MMP2 (108531264): 72 kDa type IV collagenase [K01398; EC 3.4.24.24]
MMP9 (108533326): matrix metalloproteinase-9 [K01403; EC 3.4.24.35]
CDK4 (108524397): cyclin-dependent kinase 4 [K02089; EC 2.7.11.22]
BAD (108542734): bcl2-associated agonist of cell death isoform X1 [K02158]
BAX (108523624): apoptosis regulator BAX isoform X1 [K02159]
BCL2 (108526412): apoptosis regulator Bcl-2 isoform X1 [K02161]
NOTCH1 (108542840): LOW QUALITY PROTEIN: neurogenic locus notch homolog protein 1 [K02599]
PIK3R2 (108534276): phosphatidylinositol 3-kinase regulatory subunit beta [K02649]
PIK3R3 (108535636): phosphatidylinositol 3-kinase regulatory subunit gamma isoform X1 [K02649]
PIK3R1 (108541175): phosphatidylinositol 3-kinase regulatory subunit alpha isoform X1 [K02649]
HRAS (108543525): GTPase HRas isoform X1 [K02833]
SOS2 (108513636): son of sevenless homolog 2 [K03099]
SOS1 (108520869): son of sevenless homolog 1 [K03099]
GPER1 (108543623): LOW QUALITY PROTEIN: G-protein coupled estrogen receptor 1 [K04246]
PRKACA (108514761): cAMP-dependent protein kinase catalytic subunit alpha [K04345; EC 2.7.11.11]
PRKACB (108527683): cAMP-dependent protein kinase catalytic subunit beta isoform X1 [K04345; EC 2.7.11.11]
PRKACG (108530264): cAMP-dependent protein kinase catalytic subunit gamma [K04345; EC 2.7.11.11]
108540003: cAMP-dependent protein kinase catalytic subunit alpha-like [K04345; EC 2.7.11.11]
EGFR (108522039): epidermal growth factor receptor isoform X1 [K04361; EC 2.7.10.1]
GRB2 (108537414): growth factor receptor-bound protein 2 [K04364]
BRAF (108541537): serine/threonine-protein kinase B-raf isoform X1 [K04365; EC 2.7.11.1]
RAF1 (108517986): RAF proto-oncogene serine/threonine-protein kinase isoform X1 [K04366; EC 2.7.11.1]
MAP2K1 (108514672): dual specificity mitogen-activated protein kinase kinase 1 [K04368; EC 2.7.12.2]
MAP2K2 (108512087): dual specificity mitogen-activated protein kinase kinase 2 [K04369; EC 2.7.12.2]
MAPK3 (108523695): mitogen-activated protein kinase 3 isoform X1 [K04371; EC 2.7.11.24]
MAPK1 (108536070): mitogen-activated protein kinase 1 [K04371; EC 2.7.11.24]
FOS (108534930): proto-oncogene c-Fos [K04379]
MAPK9 (108517508): mitogen-activated protein kinase 9 isoform X1 [K04440; EC 2.7.11.24]
MAPK10 (108521141): mitogen-activated protein kinase 10 isoform X1 [K04440; EC 2.7.11.24]
MAPK8 (108537794): mitogen-activated protein kinase 8 [K04440; EC 2.7.11.24]
MAPK14 (108528326): mitogen-activated protein kinase 14 isoform X1 [K04441; EC 2.7.11.24]
MAPK13 (108528327): mitogen-activated protein kinase 13 [K04441; EC 2.7.11.24]
MAPK12 (108539403): mitogen-activated protein kinase 12 isoform X1 [K04441; EC 2.7.11.24]
MAPK11 (108539422): mitogen-activated protein kinase 11 [K04441; EC 2.7.11.24]
JUN (108532921): transcription factor AP-1 [K04448]
TP53 (108514363): cellular tumor antigen p53 isoform X1 [K04451]
AKT3 (108512498): RAC-gamma serine/threonine-protein kinase [K04456; EC 2.7.11.1]
AKT1 (108521880): LOW QUALITY PROTEIN: RAC-alpha serine/threonine-protein kinase [K04456; EC 2.7.11.1]
AKT2 (108539069): RAC-beta serine/threonine-protein kinase isoform X1 [K04456; EC 2.7.11.1]
CCND1 (108538745): G1/S-specific cyclin-D1 [K04503]
GNAS (108541624): guanine nucleotide-binding protein G(s) subunit alpha isoforms XLas isoform X1 [K04632]
108541626: neuroendocrine secretory protein 55 [K04632]
NCOR1 (108522162): LOW QUALITY PROTEIN: nuclear receptor corepressor 1 [K04650]
SP1 (108521535): transcription factor Sp1 [K04684]
RPS6KB2 (108518621): ribosomal protein S6 kinase beta-2 isoform X1 [K04688; EC 2.7.11.1]
RPS6KB1 (108533071): LOW QUALITY PROTEIN: ribosomal protein S6 kinase beta-1 [K04688; EC 2.7.11.1]
ERBB2 (108527784): receptor tyrosine-protein kinase erbB-2 isoform X1 [K05083; EC 2.7.10.1]
IGF1R (108538668): insulin-like growth factor 1 receptor isoform X1 [K05087; EC 2.7.10.1]
IGF1 (108543134): insulin-like growth factor I isoform X1 [K05459]
ABCB11 (108516823): bile salt export pump [K05664]
SRC (108519844): proto-oncogene tyrosine-protein kinase Src isoform X1 [K05704; EC 2.7.10.2]
PTK2 (108544148): focal adhesion kinase 1 [K05725; EC 2.7.10.2]
108520965: histone-arginine methyltransferase CARM1-like [K05931; EC 2.1.1.319]
CARM1 (108527934): histone-arginine methyltransferase CARM1 isoform X1 [K05931; EC 2.1.1.319]
DLL3 (108539082): delta-like protein 3 isoform X1 [K06051]
DLL1 (108541284): delta-like protein 1 [K06051]
DLL4 (108544357): delta-like protein 4 [K06051]
JAG1 (108527719): protein jagged-1 [K06052]
SHC1 (108526812): SHC-transforming protein 1 isoform X1 [K06279]
RB1 (108530701): retinoblastoma-associated protein [K06618]
E2F3 (108522131): transcription factor E2F3 isoform X1 [K06620]
CDKN2A (108537054): cyclin-dependent kinase inhibitor 2A [K06621]
CDKN2C (108531808): cyclin-dependent kinase 4 inhibitor C [K06622]
CDKN1B (108530341): cyclin-dependent kinase inhibitor 1B [K06624]
CDKN1A (108528336): LOW QUALITY PROTEIN: cyclin-dependent kinase inhibitor 1 [K06625]
MDM2 (108532254): E3 ubiquitin-protein ligase Mdm2 isoform X1 [K06643; EC 2.3.2.27]
108535938: LOW QUALITY PROTEIN: E3 ubiquitin-protein ligase Mdm2-like [K06643; EC 2.3.2.27]
MTOR (108539366): serine/threonine-protein kinase mTOR isoform X1 [K07203; EC 2.7.11.1]
KRAS (108523748): GTPase KRas isoform X1 [K07827]
NRAS (108528122): GTPase NRas [K07828]
ADCY1 (108534793): adenylate cyclase type 1 isoform X1 [K08041; EC 4.6.1.1]
ADCY2 (108536960): adenylate cyclase type 2 isoform X1 [K08042; EC 4.6.1.1]
ADCY3 (108543021): adenylate cyclase type 3 isoform X1 [K08043; EC 4.6.1.1]
ADCY4 (108540946): adenylate cyclase type 4 isoform X1 [K08044; EC 4.6.1.1]
ADCY5 (108517430): LOW QUALITY PROTEIN: adenylate cyclase type 5 [K08045; EC 4.6.1.1]
ADCY6 (108543933): adenylate cyclase type 6 [K08046; EC 4.6.1.1]
ADCY7 (108522948): adenylate cyclase type 7 isoform X1 [K08047; EC 4.6.1.1]
ADCY8 (108514094): adenylate cyclase type 8 [K08048; EC 4.6.1.1]
ADCY9 (108538326): adenylate cyclase type 9 isoform X1 [K08049; EC 4.6.1.1]
HBEGF (108530840): proheparin-binding EGF-like growth factor [K08523]
ESR1 (108539131): estrogen receptor isoform X1 [K08550]
ESR2 (108542428): estrogen receptor beta isoform X1 [K08551]
ARAF (108530908): serine/threonine-protein kinase A-Raf [K08845; EC 2.7.11.1]
E2F2 (108538448): transcription factor E2F2 isoform X1 [K09389]
NCOA3 (108533304): nuclear receptor coactivator 3 isoform X1 [K11256; EC 2.3.1.48]
MED1 (108533976): mediator of RNA polymerase II transcription subunit 1 [K15144]
SHC2 (108531776): SHC-transforming protein 2 [K17447]
108533994: SHC-transforming protein 2 [K17447]
SHC3 (108532239): SHC-transforming protein 3 [K17448]
SHC4 (108530104): SHC-transforming protein 4 isoform X1 [K17449]
E2F1 (108533038): LOW QUALITY PROTEIN: transcription factor E2F1 [K17454]
108543556: cytochrome P450 2D17-like [K17712; EC 1.14.14.1]
CYP2D6 (108543567): LOW QUALITY PROTEIN: cytochrome P450 2D17-like [K17712; EC 1.14.14.1]
BIK (108514012): Bcl-2-interacting killer [K18452]
NOTCH2 (108523523): LOW QUALITY PROTEIN: neurogenic locus notch homolog protein 2 [K20994]
NOTCH3 (108523066): LOW QUALITY PROTEIN: neurogenic locus notch homolog protein 3 [K20995]
NOTCH4 (108519896): neurogenic locus notch homolog protein 4 isoform X1 [K20996]
JAG2 (108515726): protein jagged-2 isoform X1 [K21635]
